Pentose and glucuronate interconversions - Vibrio europaeus
KEGG pathway veu00040
Organism: Vibrio europaeus (Prokaryotes > Bacteria > other Gammaproteobacteria > Vibrio)
Genes are placed on KEGG's reference pathway by orthology. The organism may not use every step.
Class: Metabolism > Carbohydrate metabolism

[Glucuronate degradation, glucuronate => pyruvate + glyceraldehyde-3P (module M00061, complete in this genome)]
1) D-Glucuronate <=> D-Fructuronate (R01482, EC 5.3.1.12). Catalysed by glucuronate isomerase: uxaC (IXK98_02675).
2) D-Fructuronate <=> D-Mannonate. D-Mannonate + NAD+ <=> D-Fructuronate + NADH + H+ (R02454, EC 1.1.1.57). Catalysed by fructuronate reductase: IXK98_02670.
3) D-Mannonate <=> 2-Dehydro-3-deoxy-D-gluconate. D-Mannonate <=> 2-Dehydro-3-deoxy-D-gluconate + H2O (R05606, EC 4.2.1.8). Catalysed by mannonate dehydratase: uxuA (IXK98_02645).
4) 2-Dehydro-3-deoxy-D-gluconate <=> 2-Dehydro-3-deoxy-6-phospho-D-gluconate. ATP + 2-Dehydro-3-deoxy-D-gluconate <=> ADP + 2-Dehydro-3-deoxy-6-phospho-D-gluconate (R01541, EC 2.7.1.45). Catalysed by 2-dehydro-3-deoxygluconokinase: IXK98_02680, IXK98_03560, IXK98_14700.
5) 2-Dehydro-3-deoxy-6-phospho-D-gluconate <=> Pyruvate + D-Glyceraldehyde 3-phosphate. 2-Dehydro-3-deoxy-6-phospho-D-gluconate <=> D-Glyceraldehyde 3-phosphate + Pyruvate (R05605, EC 4.1.2.14). Catalysed by 2-dehydro-3-deoxyphosphogluconate aldolase / (4S)-4-hydroxy-2-oxoglutarate aldolase: IXK98_02685, IXK98_03555, IXK98_14705.

[Further reactions]
  UDP-glucose <=> UDP-glucuronate. UDP-glucose + H2O + 2 NAD+ <=> UDP-glucuronate + 2 NADH + 2 H+ (R00286, EC 1.1.1.22). Catalysed by UDPglucose 6-dehydrogenase: IXK98_09535.
  D-Glucose 1-phosphate => UDP-glucose. UTP + D-Glucose 1-phosphate <=> Diphosphate + UDP-glucose (R00289, EC 2.7.7.9). Catalysed by UTP--glucose-1-phosphate uridylyltransferase: galU (IXK98_22230).
  D-Galacturonate <=> D-Tagaturonate (R01983, EC 5.3.1.12). Catalysed by glucuronate isomerase: uxaC.
  3-Dehydro-L-gulonate => 3-Dehydro-L-gulonate 6-phosphate. 3-Dehydro-L-gulonate + ATP <=> 3-Dehydro-L-gulonate 6-phosphate + ADP (R07127, EC 2.7.1.53). Catalysed by L-xylulokinase: IXK98_14770.
  L-Xylulose <=> L-Xylulose 5-phosphate. ATP + L-Xylulose <=> ADP + L-Xylulose 5-phosphate (R01901, EC 2.7.1.53). Catalysed by L-xylulokinase: IXK98_14770.
  2,5-Dioxopentanoate => 2-Oxoglutarate. 2,5-Dioxopentanoate + NADP+ + H2O <=> 2-Oxoglutarate + NADPH + H+ (R00264, EC 1.2.1.26). Catalysed by 2,5-dioxopentanoate dehydrogenase: IXK98_02525.
  2,5-Dioxopentanoate => 2-Oxoglutarate. 2,5-Dioxopentanoate + NAD+ + H2O <=> 2-Oxoglutarate + NADH + H+ (R11768, EC 1.2.1.-). Catalysed by alpha-ketoglutaric semialdehyde dehydrogenase: IXK98_03240.
  4-Deoxy-L-threo-hex-4-enopyranuronate <=> 5-Dehydro-4-deoxy-D-glucuronate (R13196, EC 4.2.99.25). Catalysed by unsaturated pyranuronate lyase: IXK98_14695.
  D-Ribulose 5-phosphate <=> D-Xylulose 5-phosphate (R01529, EC 5.1.3.1). Catalysed by ribulose-phosphate 3-epimerase: IXK98_04720, IXK98_22860.

[Compounds on the reference map, across all species]
Pyruvate; 2-Oxoglutarate; UDP-glucose; D-Glucose 1-phosphate; Glycerone phosphate; Glycerol; UDP-glucuronate; D-Xylose; D-Glucuronate; D-Ribulose 5-phosphate; 2-Dehydro-3-deoxy-D-gluconate; D-Arabinose; D-Xylulose 5-phosphate; L-Arabinose; Glycolaldehyde; D-Ribulose; D-Xylulose; L-Xylulose; D-Galacturonate; Xylitol; 2,5-Dioxopentanoate; Pectate; Ribitol; D-Lyxose; D-Xylonate; L-Ribulose; D-Mannonate; L-Arabitol; D-Tagaturonate; 3-Dehydro-L-gulonate; Pectin; CDP-ribitol; L-Gulonate; D-Altronate; D-Fructuronate; D-Ribitol 5-phosphate; L-Ribulose 5-phosphate; L-Lyxose; D-Arabitol; D-Xylonolactone; Digalacturonate; L-Glyceraldehyde; D-Xylono-1,4-lactone; beta-D-Glucuronoside; L-Xylulose 5-phosphate; 2-Dehydro-3-deoxy-D-xylonate; 5-Dehydro-4-deoxy-D-glucuronate; (4S)-4,6-Dihydroxy-2,5-dioxohexanoate; (4R,5S)-4,5,6-Trihydroxy-2,3-dioxohexanoate; D-Glucuronate 1-phosphate; L-Xylonate; L-Lyxonate; 4-(4-Deoxy-alpha-D-gluc-4-enuronosyl)-D-galacturonate; L-Xylulose 1-phosphate; 3-Dehydro-L-gulonate 6-phosphate; L-Galactonate; 2-Dehydro-3-deoxy-L-galactonate; D-Ribulose 1-phosphate; 4-Deoxy-L-threo-hex-4-enopyranuronate

[Modules complete in this genome]
  Glucuronate degradation, glucuronate => pyruvate + glyceraldehyde-3P (M00061)

[Related pathways]
  Glycolysis / Gluconeogenesis; Citrate cycle (TCA cycle); Pentose phosphate pathway; Galactose metabolism; Ascorbate and aldarate metabolism; Amino sugar and nucleotide sugar metabolism; Glycerolipid metabolism; Inositol phosphate metabolism; Riboflavin metabolism
